Phosphatidylglycerol biosynthesis in Corynespora cassiicola Philippines

Class: Phospholipid metabolism. Proteins placed by automatic annotation (unreviewed entries).

Sub-pathway: phosphatidylglycerol from CDP-diacylglycerol
Step 1 of 2: CDP-diacylglycerol--glycerol-3-phosphate 1-phosphatidyltransferase (EC 2.7.8.5). Genes: BS50DRAFT_487164 (A0A2T2P1N1)
  a CDP-1,2-diacyl-sn-glycerol + sn-glycerol 3-phosphate = a 1,2-diacyl-sn-glycero-3-phospho-(1'-sn-glycero-3'-phosphate) + CMP + H(+) [RHEA:12593]
